# Nucleotide metabolism > purines > ribonucleotide (RN) anabolism > N-succinyl 5-aminoimidazole-4-carboxamide RN synthase

Organism: Lonicera japonica
Source: MapMan bin assignment (PLAZA 5.0)

Genes assigned to this bin (1):
- Lj4C732G13

Identifier: 6.1.1.7
Parent bin: Nucleotide metabolism > purines > ribonucleotide (RN) anabolism
